Organism: Homo sapiens

Components:
DCDC2B (Doublecortin domain-containing protein 2B, UniProt A2VCK2)
HLA-DOA (HLA class II histocompatibility antigen, DO alpha chain, UniProt P06340)
FAT4 (Protocadherin Fat 4, UniProt Q6V0I7)
PCDH20 (Protocadherin-20, UniProt Q8N6Y1)
PCDHGA11 (Protocadherin gamma-A11, UniProt Q9Y5H2)

hu.MAP: huMAP3_12422.1
Evidence: machine learning method evidence used in automatic assertion (ECO:0008004)

Complex: Predicted complex DCDC2B-FAT4-HLA-DOA-PCDH20 and others
Complex Portal accession: CPX-11697